soybean saponin I biosynthesis

Organism: Dioscorea rotundata
Source: DrotundataCyc enzyme list, placed on PMN pathways by enzyme name (computationally predicted pathway/genome database)

Identifier: PWY-5203
Pathway class: Triterpenoid Biosynthesis
Linked pathways: (3S)-2,3-epoxy-2,3-dihydrosqualene -> α-amyrin biosynthesis -> lupeol biosynthesis -> epoxysqualene biosynthesis
Evidence in the reference record: computational

Summary (from the reference record of this pathway):
General background: Saponins are glycosides of triterpenoid (this pathway) or steroidal aglycones (phytosterol biosynthesis (plants)) with a varying number of sugar side chains. Saponins are especially enriched in plant epidermal cells forming a protective surfactant that forms a soapy froth when mixed with water [PMID 12188349]. Found among a wide variety of plants legumes constitute a major source of saponins [PMID 12644640]. The saponins isolated from soybean and other legumes, also referred to as soyasaponins, are derived from triterpenoid aglycones such as soyasapogenol A, B, E, medicagenic acid, hederagenin and bayogenin which have been identified through metabolic profiling [PMID 11830145]. Saponins possess a number of biological activities that have been intensively investigated over the last few decades. Extracts of plants rich on saponins have been demonstrated to have allelopathic, antiflammatory, hemolytic, cholesterol lowering [PMID 10540988] and anticancer properties [PMID 15134504] but are also known to reduce the digestibility in ruminants [PMID 8726748] [PMID 10552705] and to be generally toxic to cold blooded animals and insects. The diversity in conjugation of saponins increases the biological activity of those compounds compared to their aglycone (sapogenin) complements [PMID 11344312]. In addition, saponin has been successfully tested as a cleaning agent for remediation of heavy metal contaminated soils [PMID 12365835]. However, the physiological significance of saponins in plants remains poorly understood and requires further research. About the pathway: The first committed step in the biosynthesis of triterpenoid saponins is the cyclization of 2,3-oxidosqualene, a common intermediate in the biosynthesis of terpenoids that marks both a branching point for phytosterols and triterpenoid biosyntheses [PMID 11510484] and primary (sterols) and secondary (triterpenoids) metabolism [PMID 9746369]. The reaction is carried out by a specific oxidosqualene cyclase (OSC), i.e. β-amyrin synthase (bAS) that catalyzes the formation of β-amyrin and is inducible upon treatment with methyljasmonate [PMID 12721381]. β-amyrin is the central compound that represents another branch point in the saponin biosynthesis and can be converted into at least five different triterpenoid aglycones in legumes [PMID 12492844].The cyclization of 2,3-oxidosqualene can generate more than 80 different skeleton types leading to tetra- and pentacyclic compounds via multiple (8-10) asymmetric centres in one single enzymatic step [PMID 14751299]. That clearly indicates the high stereospecificity of the enzyme involved in a series of intermediate reactions which mechanism has been thoroughly investigated [PMID 9746369]. The further decoration of β-amyrin towards the synthesis of soyasaponins involves hydroxylation and glycosylation reactions. In analogy to a series of similar oxidative reactions involved in the biosynthesis of brassinosteroids (brassinosteroid biosynthesis I, brassinosteroid biosynthesis II) the involvement of cytochrome P450 dependent monooxygenases have been expected for the formation of soysaponin [PMID 12644640] [PMID 14751299]. Just recently the characterization of a 24-hydroxylase being able to hydroxylate both β-amyrin to form olean-12-ene-3beta,24-diol and sophoradiol to generate soyasapogenol B has been reported [PMID 16478469]. The other steps of the pathway (C-22-hydroxylation) leading to soyasapogenol and/or relevant intermediates are also anticipated to be carried out by cytochrome P450's. The remaining reaction of the pathway concerns the attachment of glucuronic acid to the sapogenin leading to the formation of soyasapogenol B-3-O-β-glucuronide, the first step in a series of glycosylations that have not yet been experimentally distinguished. The catalyzing enzyme UDP-glucuronic acid:soyasapogenol glucuronosyltransferase (UGASGT) has been isolated from Glycine max and remains so far the only characterized glycosylation enzyme in the saponin biosynthesis [PMID 12172845].

Reactions in order:
1. (3S)-2,3-epoxy-2,3-dihydrosqualene => β-amyrin (EC 5.4.99.39; RXN-7570)
   no enzyme is linked to this step in the database
2. β-amyrin + a reduced two electron carrier + dioxygen => 24-hydroxy-β-amyrin + an oxidized electron carrier + H2O (EC 1.14.99.43; RXN-8082)
   no enzyme is linked to this step in the database
3. H+ + 24-hydroxy-β-amyrin + NADPH + dioxygen => soyasapogenol B + NADP+ + H2O (EC 1.14.13; RXN-8085)
   no enzyme is linked to this step in the database
4. H+ + β-amyrin + NADPH + dioxygen => sophoradiol + NADP+ + H2O (EC 1.14.13; RXN-8083)
   no enzyme is linked to this step in the database
   follows step 1
5. sophoradiol + a reduced two electron carrier + dioxygen => soyasapogenol B + an oxidized electron carrier + H2O (EC 1.14.99.43; RXN-8084)
   no enzyme is linked to this step in the database
6. UDP-α-D-glucuronate + soyasapogenol B => H+ + UDP + soyasapogenol B-3-O-β-glucuronide (EC 2.4.1.262; RXN-8086)
   no enzyme is linked to this step in the database
   follows step 3
7. UDP-α-D-galactose + soyasapogenol B-3-O-β-glucuronide => H+ + UDP + soyasaponin III (EC 2.4.1.272; RXN-12319)
   no enzyme is linked to this step in the database
8. UDP-β-L-rhamnose + soyasaponin III => H+ + UDP + soyasaponin I (EC 2.4.1.273; RXN-12320)
   enzyme: soyasaponin III rhamnosyltransferase, encoded by DRNTG_19206, DRNTG_17588, DRNTG_22029, DRNTG_22030, DRNTG_22032

Genes (5): DRNTG_19206, DRNTG_17588, DRNTG_22029, DRNTG_22030, DRNTG_22032
